7,8-dihydroneopterin triphosphate biosynthesis in Phaethon lepturus

Class: Cofactor biosynthesis. Proteins placed by automatic annotation (unreviewed entries).

Sub-pathway: 7,8-dihydroneopterin triphosphate from GTP
Step 1 of 1: GTP cyclohydrolase I (EC 3.5.4.16). Genes: N335_08986 (A0A091TCG4)
  GTP + H2O = 7,8-dihydroneopterin 3'-triphosphate + formate + H(+) [RHEA:17473]
